A KEGG organism pathway
Organism: Mesorhizobium maamorense (Prokaryotes > Bacteria > Alphaproteobacteria > Mesorhizobium)
Derived from the reference map by orthology, which does not show that the pathway is active here.
Only part of this genome's gene assignments is listed here.

Reaction sequence 1 (genes listed for only part of it)
Step 1: UDP => dUDP. Reaction R02018.
Step 2: dUDP <=> dUTP. ATP + dUDP <=> ADP + dUTP (R02331, EC 2.7.4.6). Catalysed by nucleoside-diphosphate kinase: ndk (ACIU1A_07570).
Step 3: dUTP => dUMP. dUTP + H2O <=> dUMP + Diphosphate (R02100, EC 3.6.1.23). Catalysed by dUTP diphosphatase: dut (ACIU1A_30870).
Step 4: dUMP => dTMP. Reaction R02101 or R06613.
Step 5: dTMP => dTDP. ATP + dTMP <=> ADP + dTDP (R02094, EC 2.7.4.9). Catalysed by dTMP kinase: tmk (ACIU1A_10970).
Step 6: dTDP <=> dTTP. ATP + dTDP <=> ADP + dTTP (R02093, EC 2.7.4.6). Catalysed by nucleoside-diphosphate kinase: ndk.

Reaction sequence 2 (genes listed for only part of it)
Step 1: UMP <=> UDP. ATP + UMP <=> ADP + UDP (R00158, EC 2.7.4.22). Catalysed by uridylate kinase: pyrH (ACIU1A_11465).
Step 2: UDP <=> UTP. ATP + UDP <=> ADP + UTP (R00156, EC 2.7.4.6). Catalysed by nucleoside-diphosphate kinase: ndk.
Step 3: UTP => CTP. Reaction R00571 or R00573.
Step 4: CTP <=> CDP. ATP + CDP <=> ADP + CTP (R00570, EC 2.7.4.6). Catalysed by nucleoside-diphosphate kinase: ndk.

Further reactions
- Uracil <=> 5,6-Dihydrouracil. 5,6-Dihydrouracil + NAD+ <=> Uracil + NADH + H+ (R00977, EC 1.3.1.1). Catalysed by dihydropyrimidine dehydrogenase (NAD+) subunit PreA: preA (ACIU1A_14820).
- 3-Ureidopropionate => beta-Alanine. 3-Ureidopropionate + H2O <=> beta-Alanine + CO2 + Ammonia (R00905, EC 3.5.1.6). Catalysed by beta-ureidopropionase / N-carbamoyl-L-amino-acid hydrolase: ACIU1A_07625.
- Thymine <=> (R)-5,6-Dihydrothymine. (R)-5,6-Dihydrothymine + NAD+ <=> Thymine + NADH + H+ (R11026, EC 1.3.1.1). Catalysed by dihydropyrimidine dehydrogenase (NAD+) subunit PreA: preA.
- (R)-3-Ureidoisobutyrate => (R)-3-Amino-2-methylpropanoate. (R)-3-Ureidoisobutyrate + H2O <=> (R)-3-Amino-2-methylpropanoate + CO2 + Ammonia (R04666, EC 3.5.1.6). Catalysed by beta-ureidopropionase / N-carbamoyl-L-amino-acid hydrolase: ACIU1A_07625.
- L-Glutamine => Carbamoyl phosphate. 2 ATP + L-Glutamine + HCO3- + H2O <=> 2 ADP + Orthophosphate + L-Glutamate + Carbamoyl phosphate (R00575, EC 6.3.5.5). Catalysed by carbamoyl-phosphate synthase large subunit: carB (ACIU1A_20830); carbamoyl-phosphate synthase small subunit: carA (ACIU1A_20755).
- N-Carbamoyl-L-aspartate <=> (S)-Dihydroorotate. (S)-Dihydroorotate + H2O <=> N-Carbamoyl-L-aspartate (R01993, EC 3.5.2.3). Catalysed by dihydroorotase: ACIU1A_11630.
- Orotate + 5-Phospho-alpha-D-ribose 1-diphosphate <=> Orotidine 5'-phosphate. Orotidine 5'-phosphate + Diphosphate <=> Orotate + 5-Phospho-alpha-D-ribose 1-diphosphate (R01870, EC 2.4.2.10). Catalysed by orotate phosphoribosyltransferase: pyrE (ACIU1A_07005).
- Orotidine 5'-phosphate => UMP. Orotidine 5'-phosphate <=> UMP + CO2 (R00965, EC 4.1.1.23). Catalysed by orotidine-5'-phosphate decarboxylase: pyrF (ACIU1A_28560).
- Uracil => UMP. UMP + Diphosphate <=> Uracil + 5-Phospho-alpha-D-ribose 1-diphosphate (R00966, EC 2.4.2.9). Catalysed by uracil phosphoribosyltransferase: upp (ACIU1A_23300).
- UMP => Uridine. UMP + H2O <=> Uridine + Orthophosphate (R00963, EC 3.1.3.5). Catalysed by 5'/3'-nucleotidase: surE (ACIU1A_12865).
- dUMP => dUDP. ATP + dUMP <=> ADP + dUDP (R02098, EC 2.7.4.9). Catalysed by dTMP kinase: tmk.
- dUMP => Deoxyuridine. dUMP + H2O <=> Deoxyuridine + Orthophosphate (R02102, EC 3.1.3.5). Catalysed by 5'/3'-nucleotidase: surE.
- Deoxyuridine <=> Uracil. Deoxyuridine + Orthophosphate <=> Uracil + 2-Deoxy-D-ribose 1-phosphate (R02484, EC 2.4.2.4). Catalysed by thymidine phosphorylase: deoA (ACIU1A_23290).
- dTMP => Thymidine. dTMP + H2O <=> Thymidine + Orthophosphate (R01569, EC 3.1.3.5). Catalysed by 5'/3'-nucleotidase: surE.
- Thymidine <=> Thymine + 2-Deoxy-D-ribose 1-phosphate. Thymidine + Orthophosphate <=> Thymine + 2-Deoxy-D-ribose 1-phosphate (R01570, EC 2.4.2.4). Catalysed by thymidine phosphorylase: deoA.
- dTTP => dTMP. dTTP + H2O <=> dTMP + Diphosphate (R11323, EC 3.6.1.9, 3.6.1.-). Catalysed by nucleoside triphosphate diphosphatase: mazG (ACIU1A_10885); nucleoside triphosphate pyrophosphatase: ACIU1A_20395.
- UTP => UMP. UTP + H2O <=> UMP + Diphosphate (R00662, EC 3.6.1.9, 3.6.1.-). Catalysed by nucleoside triphosphate diphosphatase: mazG; nucleoside triphosphate pyrophosphatase: ACIU1A_20395.
- CTP => CMP. CTP + H2O <=> CMP + Diphosphate (R00515, EC 3.6.1.9, 3.6.1.-). Catalysed by nucleoside triphosphate diphosphatase: mazG; nucleoside triphosphate pyrophosphatase: ACIU1A_20395.
- CMP => Cytidine. CMP + H2O <=> Cytidine + Orthophosphate (R00511, EC 3.1.3.5). Catalysed by 5'/3'-nucleotidase: surE.
- dCDP <=> dCTP. ATP + dCDP <=> ADP + dCTP (R02326, EC 2.7.4.6). Catalysed by nucleoside-diphosphate kinase: ndk.
- dCMP => Deoxycytidine. dCMP + H2O <=> Deoxycytidine + Orthophosphate (R01664, EC 3.1.3.5). Catalysed by 5'/3'-nucleotidase: surE.
- 2'-Deoxy-5-hydroxymethylcytidine-5'-diphosphate => 2'-Deoxy-5-hydroxymethylcytidine-5'-triphosphate. 2'-Deoxy-5-hydroxymethylcytidine-5'-diphosphate + ATP <=> 2'-Deoxy-5-hydroxymethylcytidine-5'-triphosphate + ADP (R00139, EC 2.7.4.6). Catalysed by nucleoside-diphosphate kinase: ndk.
- Deoxycytidine => Deoxyuridine. Deoxycytidine + H2O <=> Deoxyuridine + Ammonia (R02485, EC 3.5.4.5). Catalysed by cytidine deaminase: cdd (ACIU1A_23280).
- Cytidine => Uridine. Cytidine + H2O <=> Uridine + Ammonia (R01878, EC 3.5.4.5). Catalysed by cytidine deaminase: cdd.
- 3'-UMP => Uridine. 3'-UMP + H2O <=> Uridine + Orthophosphate (R01877, EC 3.1.3.6). Catalysed by 5'/3'-nucleotidase: surE.
- 3'-CMP => Cytidine. 3'-CMP + H2O <=> Cytidine + Orthophosphate (R02370, EC 3.1.3.6). Catalysed by 5'/3'-nucleotidase: surE.

Name of this pathway: Pyrimidine metabolism - Mesorhizobium maamorense
KEGG pathway meor00240
Class: Metabolism > Nucleotide metabolism
